Organism: Hordeum vulgare
Source: MapMan bin assignment (PLAZA 5.0)

Genes assigned to this bin (1):
- Horvu_MOREX_7H01G551600

MapMan bin: Protein modification > phosphorylation > protein serine/threonine phosphatase superfamily > PPM/PP2C Mn/Mg-dependent phosphatase families > clade J phosphatase
Identifier: 18.4.25.2.10
Parent bin: Protein modification > phosphorylation > protein serine/threonine phosphatase superfamily > PPM/PP2C Mn/Mg-dependent phosphatase families
